Pentose phosphate pathway in Boletus reticuloceps

Class: Carbohydrate degradation. Proteins placed by automatic annotation (unreviewed entries).

Sub-pathway: D-ribose 5-phosphate from D-ribulose 5-phosphate (non-oxidative stage)
Step 1 of 1: ribose-5-phosphate isomerase (EC 5.3.1.6). Genes: JVT61DRAFT_7113 (A0A8I2YK02), JVT61DRAFT_7099 (A0A8I2YK69), JVT61DRAFT_1807 (A0A8I2YTN2)
  aldehydo-D-ribose 5-phosphate = D-ribulose 5-phosphate [RHEA:14657]

Sub-pathway: D-glyceraldehyde 3-phosphate and beta-D-fructose 6-phosphate from D-ribose 5-phosphate and D-xylulose 5-phosphate (non-oxidative stage)
Step 2 of 3: transaldolase (EC 2.2.1.2). Genes: JVT61DRAFT_10581 (A0A8I2YFJ8), JVT61DRAFT_912 (A0A8I2YPN1), JVT61DRAFT_11978 (A0A8I3A4L2)
  D-sedoheptulose 7-phosphate + D-glyceraldehyde 3-phosphate = D-erythrose 4-phosphate + beta-D-fructose 6-phosphate [RHEA:17053]

Sub-pathway: D-ribulose 5-phosphate from D-glucose 6-phosphate (oxidative stage)
Step 1 of 3: glucose-6-phosphate dehydrogenase (NADP(+)) (EC 1.1.1.49); glucose-6-phosphate dehydrogenase [NAD(P)(+)] (EC 1.1.1.363). Genes: JVT61DRAFT_12797 (A0A8I2YU04)
  D-glucose 6-phosphate + NADP(+) = 6-phospho-D-glucono-1,5-lactone + NADPH + H(+) [RHEA:15841]
Step 2 of 3: 6-phosphogluconolactonase (EC 3.1.1.31). Genes: JVT61DRAFT_9346 (A0A8I2YH61)
  6-phospho-D-glucono-1,5-lactone + H2O = 6-phospho-D-gluconate + H(+) [RHEA:12556]
Step 3 of 3: phosphogluconate dehydrogenase (NADP(+)-dependent, decarboxylating) (EC 1.1.1.44). Genes: JVT61DRAFT_5779 (A0A8I3AGC1)
  6-phospho-D-gluconate + NADP(+) = D-ribulose 5-phosphate + CO2 + NADPH [RHEA:10116]

Sub-pathway: D-xylulose 5-phosphate from D-ribulose 5-phosphate (non-oxidative stage)
Step 1 of 1: ribulose-phosphate 3-epimerase (EC 5.1.3.1). Genes: JVT61DRAFT_5486 (A0A8I2YZS2)
  D-ribulose 5-phosphate = D-xylulose 5-phosphate [RHEA:13677]

Not placed at a step:
Other members. Genes: JVT61DRAFT_8473 (A0A8I3AFE2)
